Cell wall organisation > pectin
Erigeron canadensis, MapMan bin assignment (PLAZA 5.0)

Identifier: 21.3
Parent bin: Cell wall organisation
Child terms with annotated genes: Cell wall organisation > pectin > homogalacturonan (65); Cell wall organisation > pectin > rhamnogalacturonan I (45); Cell wall organisation > pectin > rhamnogalacturonan II (4); Cell wall organisation > pectin > xylogalacturonan (6); Cell wall organisation > pectin > modification and degradation (38)

Cell wall organisation > pectin > homogalacturonan (65):
ECA232G2753 ECA232G2788 ECA232G2997 ECA232G3083 ECA232G3327 ECA232G4916 ECA233G0401 ECA233G0882 ECA233G1649 ECA233G1987 ECA233G2555 ECA233G3409 ECA233G4589 ECA233G5084 ECA233G5106 ECA233G5746 ECA234G0404 ECA234G0766 ECA234G0817 ECA234G0822 ECA234G1692 ECA234G1945 ECA234G3528 ECA236G0406 ECA236G0922
ECA236G1669 ECA236G1911 ECA236G2223 ECA236G2942 ECA236G3793 ECA236G4368 ECA236G4452 ECA236G4581 ECA238G0891 ECA238G1033 ECA238G1865 ECA238G2588 ECA238G2917 ECA238G4195 ECA238G4384 ECA240G1008 ECA240G3279 ECA240G4141 ECA240G4706 ECA246G0018 ECA246G1172 ECA246G1625 ECA246G1973 ECA246G2011 ECA246G2495
ECA246G3029 ECA246G3541 ECA247G0468 ECA247G0533 ECA247G0998 ECA247G2275 ECA247G2656 ECA247G3022 ECA247G3583 ECA247G4063 ECA248G0378 ECA248G1185 ECA248G2058 ECA248G3097 ECA248G3354

Cell wall organisation > pectin > rhamnogalacturonan I (45):
- ECA232G0028
- ECA232G0221
- ECA232G0696
- ECA232G0751
- ECA232G1041
- ECA232G1659
- ECA232G1708
- ECA232G2098
- ECA232G2341
- ECA232G2904
- ECA232G3161
- ECA232G3335
- ECA232G3661
- ECA233G2140
- ECA233G3088
- ECA233G4385
- ECA233G5242
- ECA234G1343
- ECA234G1699
- ECA234G3034
- ECA234G3575
- ECA236G1623
- ECA236G2946
- ECA236G4036
- ECA236G4331
- ECA238G1902
- ECA240G1082
- ECA240G3363
- ECA246G0091
- ECA246G0269
- ECA246G0512
- ECA246G1257
- ECA246G1604
- ECA246G2277
- ECA246G3588
- ECA246G4887
- ECA247G0963
- ECA247G1148
- ECA247G1172
- ECA247G1223
- ECA247G2674
- ECA247G3125
- ECA247G3354
- ECA247G3516
- ECA248G2573

Cell wall organisation > pectin > rhamnogalacturonan II (4):
- ECA236G3657
- ECA238G0528
- ECA238G3087
- ECA246G4101

Cell wall organisation > pectin > xylogalacturonan (6):
ECA233G2113, ECA234G4129, ECA238G4279, ECA240G2742, ECA246G0630, ECA248G1520

Cell wall organisation > pectin > modification and degradation (38):
ECA232G1529 ECA232G2269 ECA232G3838 ECA232G4639 ECA233G1686 ECA233G2752 ECA233G3016 ECA233G4406 ECA233G4967 ECA233G5757 ECA234G0859 ECA234G1284 ECA234G1701 ECA236G2260 ECA236G3966 ECA236G4887 ECA238G0801 ECA238G1050 ECA238G1369 ECA238G2627 ECA238G3432 ECA238G4174 ECA240G1961 ECA240G2541 ECA240G4123
ECA246G0337 ECA246G0486 ECA246G0580 ECA246G1797 ECA246G1825 ECA246G2524 ECA246G3184 ECA246G3666 ECA247G1758 ECA248G0686 ECA248G0695 ECA248G1329 ECA248G1990
